A KEGG organism pathway
Organism: Halobacillus litoralis (Prokaryotes > Bacteria > Bacilli > Halobacillus)
Projected from a reference pathway through KEGG orthologs, so not all of it need apply to this organism.

[Reactions]
D-Glucose 1-phosphate <=> D-Glucose 6-phosphate (R08639, EC 5.4.2.2). Catalysed by phosphoglucomutase: HLI_14945.
1D-myo-Inositol 3-phosphate => myo-Inositol. 1D-myo-Inositol 3-phosphate + H2O <=> myo-Inositol + Orthophosphate (R01187, EC 3.1.3.25). Catalysed by myo-inositol-1(or 4)-monophosphatase: HLI_02445.
D-Glucose => D-Glucose 6-phosphate. ATP + D-Glucose <=> ADP + D-Glucose 6-phosphate (R00299, EC 2.7.1.2). Catalysed by glucokinase: HLI_14765, HLI_19250.

Name of this pathway: Streptomycin biosynthesis - Halobacillus litoralis
KEGG pathway hli00521
Class: Metabolism > Biosynthesis of other secondary metabolites
